A KEGG organism pathway
Organism: Pseudonocardia autotrophica (Prokaryotes > Bacteria > Actinomycetota > Pseudonocardia)
Projected from a reference pathway through KEGG orthologs, so not all of it need apply to this organism.

## Genes
* Pdca_55120: hypothetical protein [K02851; EC 2.7.8.33, 2.7.8.35]

This pathway is Exopolysaccharide biosynthesis - Pseudonocardia autotrophica.
KEGG pathway paut00543
Class: Metabolism > Glycan biosynthesis and metabolism

Extracellular polysaccharides or exopolysaccharides (EPS) are diverse macromolecules synthesized by microorganisms and secreted into the surrounding environment. Major parts of biofilms for bacterial communities are formed by exopolysaccharides, such as colonic acid, alginate, Psl polysaccharide, poly-N-acetyl-glucosamine and vibrio polysaccharide. Other examples of EPSs include amylovoran and stewartan in plant-pathogenic bacteria, as well as industrially used xanthan.
